Organism: Deinococcus indicus. Proteins placed by automatic annotation (unreviewed entries).

Sub-pathway: protein N(6)-(lipoyl)lysine from octanoyl-[acyl-carrier-protein]
Step 1 of 2: lipoyl(octanoyl) transferase (EC 2.3.1.181). Genes: lipB (CBQ26_18070, A0A246BGF5)
  octanoyl-[ACP] + L-lysyl-[protein] = N(6)-octanoyl-L-lysyl-[protein] + holo-[ACP] + H(+) [RHEA:17665]
Step 2 of 2: lipoyl synthase (EC 2.8.1.8). Genes: lipA (CBQ26_18075, A0A246BFH3)
  [[Fe-S] cluster scaffold protein carrying a second [4Fe-4S](2+) cluster] + N(6)-octanoyl-L-lysyl-[protein] + 2 oxidized [2Fe-2S]-[ferredoxin] + 2 S-adenosyl-L-methionine + 4 H(+) = [[Fe-S] cluster scaffold protein] + N(6)-[(R)-dihydrolipoyl]-L-lysyl-[protein] + 4 Fe(3+) + 2 hydrogen sulfide + 2 5'-deoxyadenosine + 2 L-methionine + 2 reduced [2Fe-2S]-[ferredoxin] [RHEA:16585]

Pathway: protein lipoylation via endogenous pathway (protein modification) in Deinococcus indicus.
